MapMan bin: Multi-process regulation > G-protein-dependent signalling > heterotrimeric G-protein complex > canonical component alpha (GPA)
Species: Manihot esculenta
Database: MapMan bin assignment (MapMan store resource 540)
Identifier: 27.9.2.1
Parent bin: Multi-process regulation > G-protein-dependent signalling > heterotrimeric G-protein complex

Genes assigned to this bin (2):
- LOC110604013 (guanine nucleotide-binding protein alpha-1 subunit)
- LOC110612187 (guanine nucleotide-binding protein alpha-1 subunit)
